One subsystem of AGORA2 Fulvimarina pelagi HTCC2506, a genome-scale metabolic model of Fulvimarina pelagi HTCC2506, version 2.01: 4 reactions and 3 genes.

1. Dimethylallyltranstransferase, EC 2.5.1.1
   Dimethylallyl diphosphate + Isopentenyl diphosphate -> Geranyl diphosphate + Diphosphate  (cytosol)
   Genes: unknown gene and FP2506_RS09180 and FP2506_RS03135 and unknown gene
   Rhea 22411; KEGG R01658; MetaNetX MNXR97512

2. Geranyltranstransferase, EC 2.5.1.10
   Geranyl diphosphate + Isopentenyl diphosphate -> Farnesyl diphosphate + Diphosphate  (cytosol)
   Genes: unknown gene and FP2506_RS03135 and FP2506_RS09180 and unknown gene
   Rhea 19364; KEGG R02003; MetaNetX MNXR99634

3. Farnesyltranstransferase, EC 2.5.1.29
   Farnesyl diphosphate + Isopentenyl diphosphate -> 2-trans,6-trans,10-trans-geranylgeranyl diphosphate(3-) + Diphosphate  (cytosol)
   Genes: FP2506_RS09180
   MetaNetX MNXR55435

4. Farnesyltranstransferase (Trans, Trans, Cis-Geranylgeranyl Diphosphate-Generating), EC 2.5.1.-
   Farnesyl diphosphate + Isopentenyl diphosphate -> Diphosphate + trans,trans,cis-Geranylgeranyl diphosphate  (cytosol)
   Genes: FP2506_RS07130
   MetaNetX MNXR99666

Genes: FP2506_RS09180, FP2506_RS03135, FP2506_RS07130

Subsystem: Cholesterol metabolism